DUMP biosynthesis in Sphingomonas parva (ex Maeng et al. 2020)

Class: Pyrimidine metabolism. Proteins placed by automatic annotation (unreviewed entries).

Sub-pathway: dUMP from dCTP (dUTP route)
Step 1 of 2: dCTP deaminase (EC 3.5.4.13). Genes: dcd (E2493_13200, A0A4Y8ZP47)
  dCTP + H2O + H(+) = dUTP + NH4(+) [RHEA:22680]
Step 2 of 2: dUTP diphosphatase (EC 3.6.1.23). Genes: dut (E2493_16505, A0A4Y8ZMG6)
  dUTP + H2O = dUMP + diphosphate + H(+) [RHEA:10248]
